L-lysine degradation via saccharopine pathway in Pontibacillus litoralis JSM 072002

Class: Amino-acid degradation. Proteins placed by automatic annotation (unreviewed entries).

Sub-pathway: glutaryl-CoA from L-lysine
Step 6 of 6: dihydrolipoyllysine-residue succinyltransferase (EC 2.3.1.61). Genes: N784_06550 (A0A0A5G436), N784_15615 (A0A0A5G893)
  N(6)-[(R)-dihydrolipoyl]-L-lysyl-[protein] + succinyl-CoA = N(6)-[(R)-S(8)-succinyldihydrolipoyl]-L-lysyl-[protein] + CoA [RHEA:15213]
